# External stimuli response > temperature > Hsp (heat-shock-responsive protein) families > Hsp60 family > Hsp20 Hsp60-co-chaperone

Organism: Arabidopsis thaliana
Source: MapMan bin assignment (Mercator4 X4, Ensembl Plants 39)

Genes assigned to this bin (1):
- CPN20 (chaperonin 20)

Identifier: 26.3.2.4.3
Parent bin: External stimuli response > temperature > Hsp (heat-shock-responsive protein) families > Hsp60 family
